Phenylalanine metabolism - Phalacrocorax carbo (great cormorant)
KEGG pathway pcao00360
Organism: Phalacrocorax carbo (great cormorant) (Eukaryotes > Animals > Birds > other Neoaves)
Derived from the reference map by orthology, which does not show that the pathway is active here.
Class: Metabolism > Amino acid metabolism

Reactions
  Phenylpyruvate <=> L-Phenylalanine. L-Phenylalanine + 2-Oxoglutarate <=> Phenylpyruvate + L-Glutamate (R00694, EC 2.6.1.1, 2.6.1.5). Catalysed by tyrosine aminotransferase: TAT (104043323); aspartate aminotransferase, cytoplasmic: GOT1 (104043768); aspartate aminotransferase, mitochondrial: GOT2 (104044275).
  Phenylpyruvate => 2-Hydroxyphenylacetate. Phenylpyruvate + Oxygen <=> 2-Hydroxyphenylacetate + CO2 (R01372, EC 1.13.11.27). Catalysed by 4-hydroxyphenylpyruvate dioxygenase: HPD (104046245).
  Phenylpyruvate <=> 2-Hydroxy-3-phenylpropenoate (R01378, EC 5.3.2.1). Catalysed by phenylpyruvate tautomerase: MIF (104039618).
  L-Phenylalanine => Phenylpyruvate. L-Phenylalanine + H2O + Oxygen <=> Phenylpyruvate + Ammonia + Hydrogen peroxide (R00689, EC 1.4.3.2). Catalysed by L-amino-acid oxidase: 104047030.
  Phenethylamine <=> Phenylacetaldehyde. Phenethylamine + Oxygen + H2O <=> Phenylacetaldehyde + Ammonia + Hydrogen peroxide (R02613, EC 1.4.3.4). Catalysed by monoamine oxidase: 104041217, 104041218.
  L-Phenylalanine => L-Tyrosine. Tetrahydrobiopterin + L-Phenylalanine + Oxygen <=> Dihydrobiopterin + L-Tyrosine + H2O (R01795, EC 1.14.16.1). Catalysed by phenylalanine-4-hydroxylase: PAH (104040167).
